Exchange/demand reaction in Intestinimonas butyriciproducens SRB 521 5 I
Subsystem of AGORA2 Intestinimonas butyriciproducens SRB 521 5 I, a genome-scale metabolic model of Intestinimonas butyriciproducens SRB 521 5 I, version 2.01. It holds 108 reactions and 115 genes.
Reactions are grouped by the subsystem they have in other AGORA2 strains.

- ATP + H2O => ADP + H+ + phosphate in the cytoplasm. Demand for ATP, Cytosolic, no gene assigned.
- => DNA replication in the cytoplasm. DNA replication, encoded by Intestinimonas_butyriciproducens_SRB_521_5_I__.RAST.CDS.1 and Intestinimonas_butyriciproducens_SRB_521_5_I__.RAST.CDS.3358 and unknown gene and Intestinimonas_butyriciproducens_SRB_521_5_I__.RAST.CDS.2439 and Intestinimonas_butyriciproducens_SRB_521_5_I__.RAST.CDS.8 and Intestinimonas_butyriciproducens_SRB_521_5_I__.RAST.CDS.2 and Intestinimonas_butyriciproducens_SRB_521_5_I__.RAST.CDS.793 and (Intestinimonas_butyriciproducens_SRB_521_5_I__.RAST.CDS.1978 or Intestinimonas_butyriciproducens_SRB_521_5_I__.RAST.CDS.1860) and unknown gene and Intestinimonas_butyriciproducens_SRB_521_5_I__.RAST.CDS.2237 and Intestinimonas_butyriciproducens_SRB_521_5_I__.RAST.CDS.305 and Intestinimonas_butyriciproducens_SRB_521_5_I__.RAST.CDS.1813 and (Intestinimonas_butyriciproducens_SRB_521_5_I__.RAST.CDS.1112 or Intestinimonas_butyriciproducens_SRB_521_5_I__.RAST.CDS.274) and Intestinimonas_butyriciproducens_SRB_521_5_I__.RAST.CDS.1788 and (Intestinimonas_butyriciproducens_SRB_521_5_I__.RAST.CDS.2234 or Intestinimonas_butyriciproducens_SRB_521_5_I__.RAST.CDS.6) and Intestinimonas_butyriciproducens_SRB_521_5_I__.RAST.CDS.1104 and unknown gene and (Intestinimonas_butyriciproducens_SRB_521_5_I__.RAST.CDS.1473 or Intestinimonas_butyriciproducens_SRB_521_5_I__.RAST.CDS.3084 or Intestinimonas_butyriciproducens_SRB_521_5_I__.RAST.CDS.1375) and Intestinimonas_butyriciproducens_SRB_521_5_I__.RAST.CDS.1814 and (Intestinimonas_butyriciproducens_SRB_521_5_I__.RAST.CDS.2372 or Intestinimonas_butyriciproducens_SRB_521_5_I__.RAST.CDS.1544) and Intestinimonas_butyriciproducens_SRB_521_5_I__.RAST.CDS.1745 and Intestinimonas_butyriciproducens_SRB_521_5_I__.RAST.CDS.1634 and (Intestinimonas_butyriciproducens_SRB_521_5_I__.RAST.CDS.2838 or Intestinimonas_butyriciproducens_SRB_521_5_I__.RAST.CDS.1475 or Intestinimonas_butyriciproducens_SRB_521_5_I__.RAST.CDS.2865).
- => Protein biosynthesis in the cytoplasm. Protein biosynthesis, encoded by Intestinimonas_butyriciproducens_SRB_521_5_I__.RAST.CDS.1045 and Intestinimonas_butyriciproducens_SRB_521_5_I__.RAST.CDS.2445 and Intestinimonas_butyriciproducens_SRB_521_5_I__.RAST.CDS.3002 and (Intestinimonas_butyriciproducens_SRB_521_5_I__.RAST.CDS.1993 or Intestinimonas_butyriciproducens_SRB_521_5_I__.RAST.CDS.2659 or Intestinimonas_butyriciproducens_SRB_521_5_I__.RAST.CDS.2657) and Intestinimonas_butyriciproducens_SRB_521_5_I__.RAST.CDS.1345 and Intestinimonas_butyriciproducens_SRB_521_5_I__.RAST.CDS.3026 and Intestinimonas_butyriciproducens_SRB_521_5_I__.RAST.CDS.2385 and Intestinimonas_butyriciproducens_SRB_521_5_I__.RAST.CDS.3018 and Intestinimonas_butyriciproducens_SRB_521_5_I__.RAST.CDS.3003 and Intestinimonas_butyriciproducens_SRB_521_5_I__.RAST.CDS.2764 and Intestinimonas_butyriciproducens_SRB_521_5_I__.RAST.CDS.1276 and Intestinimonas_butyriciproducens_SRB_521_5_I__.RAST.CDS.3197 and Intestinimonas_butyriciproducens_SRB_521_5_I__.RAST.CDS.2386 and Intestinimonas_butyriciproducens_SRB_521_5_I__.RAST.CDS.3217 and Intestinimonas_butyriciproducens_SRB_521_5_I__.RAST.CDS.1369 and unknown gene and Intestinimonas_butyriciproducens_SRB_521_5_I__.RAST.CDS.2190 and Intestinimonas_butyriciproducens_SRB_521_5_I__.RAST.CDS.1346 and Intestinimonas_butyriciproducens_SRB_521_5_I__.RAST.CDS.113 and Intestinimonas_butyriciproducens_SRB_521_5_I__.RAST.CDS.1099 and Intestinimonas_butyriciproducens_SRB_521_5_I__.RAST.CDS.2525 and Intestinimonas_butyriciproducens_SRB_521_5_I__.RAST.CDS.3016 and Intestinimonas_butyriciproducens_SRB_521_5_I__.RAST.CDS.3011 and Intestinimonas_butyriciproducens_SRB_521_5_I__.RAST.CDS.3029 and Intestinimonas_butyriciproducens_SRB_521_5_I__.RAST.CDS.1920 and Intestinimonas_butyriciproducens_SRB_521_5_I__.RAST.CDS.2204 and Intestinimonas_butyriciproducens_SRB_521_5_I__.RAST.CDS.3021 and Intestinimonas_butyriciproducens_SRB_521_5_I__.RAST.CDS.3025 and Intestinimonas_butyriciproducens_SRB_521_5_I__.RAST.CDS.2524 and Intestinimonas_butyriciproducens_SRB_521_5_I__.RAST.CDS.3024 and Intestinimonas_butyriciproducens_SRB_521_5_I__.RAST.CDS.1083 and Intestinimonas_butyriciproducens_SRB_521_5_I__.RAST.CDS.2866 and Intestinimonas_butyriciproducens_SRB_521_5_I__.RAST.CDS.3199 and Intestinimonas_butyriciproducens_SRB_521_5_I__.RAST.CDS.2864 and Intestinimonas_butyriciproducens_SRB_521_5_I__.RAST.CDS.1124 and Intestinimonas_butyriciproducens_SRB_521_5_I__.RAST.CDS.3219 and Intestinimonas_butyriciproducens_SRB_521_5_I__.RAST.CDS.3364 and Intestinimonas_butyriciproducens_SRB_521_5_I__.RAST.CDS.3354 and Intestinimonas_butyriciproducens_SRB_521_5_I__.RAST.CDS.1082 and Intestinimonas_butyriciproducens_SRB_521_5_I__.RAST.CDS.1992 and Intestinimonas_butyriciproducens_SRB_521_5_I__.RAST.CDS.3012 and Intestinimonas_butyriciproducens_SRB_521_5_I__.RAST.CDS.105 and Intestinimonas_butyriciproducens_SRB_521_5_I__.RAST.CDS.3030 and Intestinimonas_butyriciproducens_SRB_521_5_I__.RAST.CDS.3014 and Intestinimonas_butyriciproducens_SRB_521_5_I__.RAST.CDS.3023 and Intestinimonas_butyriciproducens_SRB_521_5_I__.RAST.CDS.3028 and (Intestinimonas_butyriciproducens_SRB_521_5_I__.RAST.CDS.1579 or Intestinimonas_butyriciproducens_SRB_521_5_I__.RAST.CDS.1318) and Intestinimonas_butyriciproducens_SRB_521_5_I__.RAST.CDS.1275 and Intestinimonas_butyriciproducens_SRB_521_5_I__.RAST.CDS.2834 and Intestinimonas_butyriciproducens_SRB_521_5_I__.RAST.CDS.3004 and Intestinimonas_butyriciproducens_SRB_521_5_I__.RAST.CDS.3013 and Intestinimonas_butyriciproducens_SRB_521_5_I__.RAST.CDS.3027 and (Intestinimonas_butyriciproducens_SRB_521_5_I__.RAST.CDS.3355 or Intestinimonas_butyriciproducens_SRB_521_5_I__.RAST.CDS.1995) and Intestinimonas_butyriciproducens_SRB_521_5_I__.RAST.CDS.1840 and Intestinimonas_butyriciproducens_SRB_521_5_I__.RAST.CDS.16 and Intestinimonas_butyriciproducens_SRB_521_5_I__.RAST.CDS.3005 and Intestinimonas_butyriciproducens_SRB_521_5_I__.RAST.CDS.2934 and Intestinimonas_butyriciproducens_SRB_521_5_I__.RAST.CDS.3017 and Intestinimonas_butyriciproducens_SRB_521_5_I__.RAST.CDS.1282 and Intestinimonas_butyriciproducens_SRB_521_5_I__.RAST.CDS.1681 and Intestinimonas_butyriciproducens_SRB_521_5_I__.RAST.CDS.3019 and Intestinimonas_butyriciproducens_SRB_521_5_I__.RAST.CDS.3000 and Intestinimonas_butyriciproducens_SRB_521_5_I__.RAST.CDS.1869 and Intestinimonas_butyriciproducens_SRB_521_5_I__.RAST.CDS.1833 and Intestinimonas_butyriciproducens_SRB_521_5_I__.RAST.CDS.3031 and Intestinimonas_butyriciproducens_SRB_521_5_I__.RAST.CDS.1994 and Intestinimonas_butyriciproducens_SRB_521_5_I__.RAST.CDS.1319 and unknown gene and Intestinimonas_butyriciproducens_SRB_521_5_I__.RAST.CDS.1711 and Intestinimonas_butyriciproducens_SRB_521_5_I__.RAST.CDS.152 and Intestinimonas_butyriciproducens_SRB_521_5_I__.RAST.CDS.3015 and unknown gene and Intestinimonas_butyriciproducens_SRB_521_5_I__.RAST.CDS.3020 and Intestinimonas_butyriciproducens_SRB_521_5_I__.RAST.CDS.3347 and Intestinimonas_butyriciproducens_SRB_521_5_I__.RAST.CDS.1786 and Intestinimonas_butyriciproducens_SRB_521_5_I__.RAST.CDS.1278 and Intestinimonas_butyriciproducens_SRB_521_5_I__.RAST.CDS.3022.
- => RNA transcription in the cytoplasm. RNA transcription, encoded by unknown gene and Intestinimonas_butyriciproducens_SRB_521_5_I__.RAST.CDS.1054 and Intestinimonas_butyriciproducens_SRB_521_5_I__.RAST.CDS.649 and Intestinimonas_butyriciproducens_SRB_521_5_I__.RAST.CDS.1376 and Intestinimonas_butyriciproducens_SRB_521_5_I__.RAST.CDS.3001 and Intestinimonas_butyriciproducens_SRB_521_5_I__.RAST.CDS.3363 and Intestinimonas_butyriciproducens_SRB_521_5_I__.RAST.CDS.2414 and unknown genes and Intestinimonas_butyriciproducens_SRB_521_5_I__.RAST.CDS.1109 and unknown gene and Intestinimonas_butyriciproducens_SRB_521_5_I__.RAST.CDS.1923 and Intestinimonas_butyriciproducens_SRB_521_5_I__.RAST.CDS.1055.
Boundary reactions, cytoplasm, leaves the system: 4-Hydroxy-benzyl alcohol; 5-deoxyribose; Ubiquinol-8.
Boundary reactions, cytoplasm, both ways: 4,5-dihydroxy-2,3-pentanedione; Produced biomass; Peptidoglycan polymer (n-1 subunits).
Boundary reactions, extracellular, both ways: meso-2,6-Diaminoheptanedioate; Acetate; Acetoacetate; Acetaldehyde; Adenosylcobalamin; L-alanine; L-alanyl-L-aspartate; L-alanyl-L-glutamine; L-alanyl-L-glutamate; L-alanylglycine; L-alanyl-L-histidine; L-alanyl-L-leucine; L-alanyl-L-threonine; L-arabinose; L-arginine; L-aspartate; (R)-3-hydroxybutyrate; Biotin; Butyrate; calcium(2+); Cob(I)alamin; Cob(II)alamin; Cadmium; L-cysteinylglycine; Chloride; Carbon dioxide; Co2+; chromate; Cu2+; laurate; Dextran 40, 1,6-alpha-D-Glucan; Ethanolamine; Ethanol; Fe2+; Fe3+; Folate; Formate; Fumarate; D-Galactose; D-glucose; L-glutamine; Glycyl-L-asparagine; Glycyl-L-aspartate; Glycerol 3-phosphate; Gly-Cys; Glycyl-L-glutamine; Glycyl-L-glutamate; Glycylleucine; Glycyl-L-methionine; Glycylphenylalanine; Glycylproline; Glycyl-L-tyrosine; proton; Water; Hg2+; L-histidine; L-isoleucine; Inosine; potassium; L-lactate; L-leucine; L-lysine; Maltose; Maltohexaose; maltotriose; D-Methionine; L-methionine; L-methionyl-L-alanine; L-methionine-R-sulfoxide; L-Methionine Sulfoxide; magnesium; Mn2+; Menaquinone 7; Sodium; Nicotinate; Ammonium; Nitrate; O2; octadecanoate (n-C18:0); Ornithine; Lead; Protoheme; hydrogenphosphate; (R)-Pantothenate; Diphosphate; Putrescine; Riboflavin; sulfate; Spermidine; Succinate; Taurine; Thiamin; tetradecanoate (n-C14:0); L-tyrosine; uracil; L-valine; Xanthine; Zinc.